A KEGG organism pathway
Organism: Phalaenopsis equestris (Eukaryotes > Plants > Monocots > Orchid family)
The steps and any description are KEGG's general ones. This genome's genes are matched to them by orthology.

## Genes
- 110036676: probable 26S proteasome non-ATPase regulatory subunit 3 [K03033]
- 110022882: 26S proteasome non-ATPase regulatory subunit 9 [K06693]
- 110038536: 26S proteasome non-ATPase regulatory subunit 12 homolog A-like [K03035]
- 110023895: 26S proteasome non-ATPase regulatory subunit 11 homolog isoform X1 [K03036]
- 110023896: 26S proteasome non-ATPase regulatory subunit 11 homolog [K03036]
- 110028184: 26S proteasome non-ATPase regulatory subunit 6 [K03037]
- 110030461: LOW QUALITY PROTEIN: 26S proteasome non-ATPase regulatory subunit 6-like [K03037]
- 110037269: 26S proteasome non-ATPase regulatory subunit 7 homolog A-like [K03038]
- 110037341: 26S proteasome non-ATPase regulatory subunit 7 homolog A [K03038]
- 110017960: 26S proteasome non-ATPase regulatory subunit 13 homolog B-like [K03039]
- 110025402: 26S proteasome non-ATPase regulatory subunit 13 homolog B-like [K03039]
- 110037656: 26S proteasome non-ATPase regulatory subunit 13 homolog B-like [K03039]
- 110025219: 26S proteasome non-ATPase regulatory subunit 14 homolog [K03030]
- 110031369: 26S proteasome non-ATPase regulatory subunit 14 homolog [K03030]
- 110019788: 26S proteasome non-ATPase regulatory subunit 8 homolog A-like [K03031]
- 110022144: 26S proteasome non-ATPase regulatory subunit 8 homolog A-like isoform X1 [K03031]
- 110035834: 26S proteasome non-ATPase regulatory subunit 8 homolog A-like [K03031]
- 110019830: protein DELETION OF SUV3 SUPPRESSOR 1(I)-like [K10881]
- 110024746: protein DELETION OF SUV3 SUPPRESSOR 1(I)-like [K10881]
- 110019630: LOW QUALITY PROTEIN: 26S proteasome non-ATPase regulatory subunit 4 homolog [K03029]
- 110033676: 26S proteasome non-ATPase regulatory subunit 2 homolog A-like [K03028]
- 110038349: 26S proteasome non-ATPase regulatory subunit 2 homolog A-like [K03028]
- 110024059: 26S proteasome non-ATPase regulatory subunit 1 homolog A-like [K03032]
- 110027211: 26S proteasome regulatory subunit RPN13 [K06691]
- 110023391: 26S protease regulatory subunit 7 [K03061]
- 110022850: 26S proteasome regulatory subunit 4 homolog B-like [K03062]
- 110024591: 26S proteasome regulatory subunit 4 homolog A [K03062]
- 110018485: 26S protease regulatory subunit 8 homolog A-like [K03066]
- 110018836: 26S protease regulatory subunit 8 homolog A [K03066]
- 110030367: 26S protease regulatory subunit 8 homolog A-like [K03066]
- 110030986: 26S protease regulatory subunit S10B homolog B [K03064]
- 110021715: 26S protease regulatory subunit 6A homolog [K03065]
- 110027350: 26S protease regulatory subunit 6B homolog [K03063]
- 110033431: LOW QUALITY PROTEIN: proteasome activator subunit 4 [K06699]
- 110029430: proteasome subunit alpha type-6 [K02730; EC 3.4.25.1]
- 110032833: proteasome subunit alpha type-2-B [K02726; EC 3.4.25.1]
- 110037197: proteasome subunit alpha type-2-B [K02726; EC 3.4.25.1]
- 110031541: proteasome subunit alpha type-4 [K02728; EC 3.4.25.1]
- 110036773: proteasome subunit alpha type-7 [K02731; EC 3.4.25.1]
- 110021857: proteasome subunit alpha type-5 [K02729; EC 3.4.25.1]
- 110026015: proteasome subunit alpha type-5 [K02729; EC 3.4.25.1]
- 110029166: proteasome subunit alpha type-1-A-like [K02725; EC 3.4.25.1]
- 110023798: proteasome subunit alpha type-3 [K02727; EC 3.4.25.1]
- 110026249: proteasome subunit beta type-6 [K02738; EC 3.4.25.1]
- 110018249: proteasome subunit beta type-7-A-like [K02739; EC 3.4.25.1]
- 110019633: proteasome subunit beta type-3 [K02735; EC 3.4.25.1]
- 110024317: proteasome subunit beta type-2-A-like [K02734; EC 3.4.25.1]
- 110029318: proteasome subunit beta type-5-like isoform X1 [K02737; EC 3.4.25.1]
- 110038137: proteasome subunit beta type-5-like [K02737; EC 3.4.25.1]
- 110025545: proteasome subunit beta type-1 [K02732; EC 3.4.25.1]
- 110027590: proteasome subunit beta type-4 [K02736; EC 3.4.25.1]
- 110039329: probable proteasome inhibitor isoform X1 [K06700]
- 110023668: cyclin-B1-2-like [K11599]

The pathway described above: Proteasome - Phalaenopsis equestris
KEGG pathway peq03050
Class: Genetic Information Processing > Folding, sorting and degradation
